Nutrient uptake > phosphorus assimilation > phosphate uptake > phosphate transporter trafficking factor (PHF1)
Oryza sativa Japonica Group, MapMan bin assignment (MapMan store resource 541)

Identifier: 25.3.2.3
Parent bin: Nutrient uptake > phosphorus assimilation > phosphate uptake

Genes assigned to this bin (2):
- LOC4342601 (SEC12-like protein 1)
- LOC9270427 (SEC12-like protein 1)
